# Lipid metabolism > glycerolipid biosynthesis > phosphatidylserine

Organism: Triticum aestivum
Source: MapMan bin assignment (PLAZA 5.0)

Lipid metabolism > glycerolipid biosynthesis > phosphatidylserine > base-exchange pathway (6):
LOC123076842, LOC123068290, LOC123059827, LOC123067183, LOC123144567, LOC123182994

Identifier: 5.2.6
Parent bin: Lipid metabolism > glycerolipid biosynthesis
Child terms with annotated genes: Lipid metabolism > glycerolipid biosynthesis > phosphatidylserine > base-exchange pathway (6)
